A KEGG organism pathway
Organism: Rhincodon typus (whale shark) (Eukaryotes > Animals > other Vertebrates > Cartilaginous fishes)
Derived from the reference map by orthology, which does not show that the pathway is active here.

Reaction sequence 1:
(1) Pyruvate + Thiamin diphosphate => 2-(alpha-Hydroxyethyl)thiamine diphosphate. Pyruvate + Thiamin diphosphate <=> 2-(alpha-Hydroxyethyl)thiamine diphosphate + CO2 (R00014, EC 1.2.4.1). Catalysed by pyruvate dehydrogenase E1 component subunit alpha: 109923641; pyruvate dehydrogenase E1 component subunit beta: pdhb (109920849).
(2) 2-(alpha-Hydroxyethyl)thiamine diphosphate + Enzyme N6-(lipoyl)lysine <=> [Dihydrolipoyllysine-residue acetyltransferase] S-acetyldihydrolipoyllysine + Thiamin diphosphate (R03270, EC 1.2.4.1). Catalysed by pyruvate dehydrogenase E1 component subunit alpha: 109923641; pyruvate dehydrogenase E1 component subunit beta: pdhb.
(3) [Dihydrolipoyllysine-residue acetyltransferase] S-acetyldihydrolipoyllysine <=> Acetyl-CoA + Enzyme N6-(dihydrolipoyl)lysine. Acetyl-CoA + Enzyme N6-(dihydrolipoyl)lysine <=> CoA + [Dihydrolipoyllysine-residue acetyltransferase] S-acetyldihydrolipoyllysine (R02569, EC 2.3.1.12). Catalysed by pyruvate dehydrogenase E2 component (dihydrolipoyllysine-residue acetyltransferase): dlat (109931016).
Alternative to steps 1-3: Pyruvate => Acetyl-CoA. Pyruvate + CoA + NAD+ <=> Acetyl-CoA + CO2 + NADH + H+ (R00209, EC 1.2.1.104). Catalysed by pyruvate dehydrogenase E1 component subunit alpha: 109923641; pyruvate dehydrogenase E1 component subunit beta: pdhb; dihydrolipoyl dehydrogenase: dldh (109921067); pyruvate dehydrogenase E2 component (dihydrolipoyllysine-residue acetyltransferase): dlat.
(4) Enzyme N6-(dihydrolipoyl)lysine <=> Enzyme N6-(lipoyl)lysine. Enzyme N6-(dihydrolipoyl)lysine + NAD+ <=> Enzyme N6-(lipoyl)lysine + NADH + H+ (R07618, EC 1.8.1.4). Catalysed by dihydrolipoyl dehydrogenase: dldh.

Further reactions:
(S)-Malate <=> Pyruvate + CO2. (S)-Malate + NADP+ <=> Pyruvate + CO2 + NADPH + H+ (R00216, EC 1.1.1.40). Catalysed by malate dehydrogenase (oxaloacetate-decarboxylating)(NADP+): 109911006.
Oxaloacetate <=> (S)-Malate. (S)-Malate + NAD+ <=> Oxaloacetate + NADH + H+ (R00342, EC 1.1.1.37). Catalysed by malate dehydrogenase: 109920559, 109924103; malate dehydrogenase: mdh2 (109918471).
Phosphoenolpyruvate => Pyruvate. ATP + Pyruvate <=> ADP + Phosphoenolpyruvate (R00200, EC 2.7.1.40). Catalysed by pyruvate kinase: 109918095.
Acetyl phosphate => Acetate. Acetyl phosphate + H2O <=> Acetate + Orthophosphate (R00317, EC 3.6.1.7). Catalysed by acylphosphatase: 109936694, 109936874.
Acetate <=> Acetyl adenylate. ATP + Acetate <=> Diphosphate + Acetyl adenylate (R00316, EC 6.2.1.1). Catalysed by acetyl-CoA synthetase: acss2 (109914199), 109919749, 109935598.
Acetyl adenylate <=> Acetyl-CoA. Acetyl adenylate + CoA <=> AMP + Acetyl-CoA (R00236, EC 6.2.1.1). Catalysed by acetyl-CoA synthetase: acss2, 109919749, 109935598.
Acetyl-CoA => Acetoacetyl-CoA. 2 Acetyl-CoA <=> CoA + Acetoacetyl-CoA (R00238, EC 2.3.1.9). Catalysed by acetyl-CoA C-acetyltransferase: acat1 (109934180), acat2 (109938250).
(S)-Malate <=> Pyruvate. (S)-Malate + NAD+ <=> Pyruvate + CO2 + NADH + H+ (R00214, EC 1.1.1.38). Catalysed by malate dehydrogenase (oxaloacetate-decarboxylating): me2 (109911223).
Acetyl-CoA => Malonyl-CoA. ATP + Acetyl-CoA + HCO3- <=> ADP + Orthophosphate + Malonyl-CoA (R00742, EC 6.4.1.2). Catalysed by acetyl-CoA carboxylase / biotin carboxylase 1: acaca (109930306).
Phosphoenolpyruvate => Pyruvate. Nucleoside triphosphate + Pyruvate <=> NDP + Phosphoenolpyruvate (R02320, EC 2.7.1.40). Catalysed by pyruvate kinase: 109918095.
Oxaloacetate <=> Phosphoenolpyruvate. GTP + Oxaloacetate <=> GDP + Phosphoenolpyruvate + CO2 (R00431, EC 4.1.1.32). Catalysed by phosphoenolpyruvate carboxykinase (GTP): pck1 (109913389).
Oxaloacetate <=> Phosphoenolpyruvate. ITP + Oxaloacetate <=> IDP + Phosphoenolpyruvate + CO2 (R00726, EC 4.1.1.32). Catalysed by phosphoenolpyruvate carboxykinase (GTP): pck1.
(S)-Malate <=> Fumarate. (S)-Malate <=> Fumarate + H2O (R01082, EC 4.2.1.2). Catalysed by fumarate hydratase, class II: fh (109913110).
(S)-Lactate <=> Pyruvate. (S)-Lactate + NAD+ <=> Pyruvate + NADH + H+ (R00703, EC 1.1.1.27). Catalysed by L-lactate dehydrogenase: 109924180, 109928528, 109938048.
Ethanol <=> Acetaldehyde. Ethanol + NADP+ <=> Acetaldehyde + NADPH + H+ (R00746, EC 1.1.1.2). Catalysed by alcohol dehydrogenase (NADP+): akr1a1b (109916604), 109927014.
Acetaldehyde <=> Acetate. Acetaldehyde + NAD+ + H2O <=> Acetate + NADH + H+ (R00710, EC 1.2.1.3). Catalysed by aldehyde dehydrogenase (NAD+): 109919973, 109928755, 109934852; aldehyde dehydrogenase family 9 member A1: aldh9a1a.1 (109934140); aldehyde dehydrogenase family 7 member A1: 109914520.
Ethanol <=> Acetaldehyde. Ethanol + NAD+ <=> Acetaldehyde + NADH + H+ (R00754, EC 1.1.1.1). Catalysed by S-(hydroxymethyl)glutathione dehydrogenase / alcohol dehydrogenase: 109921237.
(R)-S-Lactoylglutathione => (R)-Lactate. (R)-S-Lactoylglutathione + H2O <=> Glutathione + (R)-Lactate (R01736, EC 3.1.2.6). Catalysed by hydroxyacylglutathione hydrolase: hagh (109930063).
(R)-Lactaldehyde <=> Methylglyoxal. (R)-Lactaldehyde + NAD+ <=> Methylglyoxal + NADH + H+ (R02527, EC 1.1.1.79). Catalysed by glyoxylate/hydroxypyruvate reductase: 109917484, 109925772.
(R)-S-Lactoylglutathione <=> Methylglyoxal. (R)-S-Lactoylglutathione <=> Glutathione + Methylglyoxal (R02530, EC 4.4.1.5). Catalysed by lactoylglutathione lyase: glo1 (109937030).

This pathway is Pyruvate metabolism - Rhincodon typus (whale shark).
KEGG pathway rtp00620
Class: Metabolism > Carbohydrate metabolism

Modules complete in this genome:
Pyruvate oxidation, pyruvate => acetyl-CoA (M00307)
